# RNA polymerase - Mycolicibacter heraklionensis
KEGG pathway mher03020
Organism: Mycolicibacter heraklionensis (Prokaryotes > Bacteria > Actinomycetota > Mycolicibacter)
The steps and any description are KEGG's general ones. This genome's genes are matched to them by orthology.
Class: Genetic Information Processing > Transcription

## Genes
* K3U94_03805: DNA-directed RNA polymerase subunit beta [K03043; EC 2.7.7.6]
* K3U94_03810: DNA-directed RNA polymerase subunit beta' [K03046; EC 2.7.7.6]
* K3U94_18505: DNA-directed RNA polymerase subunit alpha [K03040; EC 2.7.7.6]
* rpoZ (K3U94_13065): DNA-directed RNA polymerase subunit omega [K03060; EC 2.7.7.6]
